Pyrimidine salvage in Vagococcus penaei CD276T

Genome GCF_001998885.1 (Bacilli); 11 of 11 orthologous groups present.

- Cdd, Cytidine deaminase (COG0295; EC 3.5.4.5): BW732_RS06495 (WP_077275991.1, 132 aa)
  (1) cytidine + H2O + H(+) = uridine + NH4(+). (2) 2'-deoxycytidine + H2O + H(+) = 2'-deoxyuridine + NH4(+)
- SsnA, Cytosine deaminase (COG0402; EC 3.5.4.1): BW732_RS02440 (WP_179946100.1, 452 aa), BW732_RS04585 (WP_077275675.1, 412 aa), BW732_RS04590 (WP_237301600.1, 412 aa)
  cytosine + H2O + H(+) = uracil + NH4(+)
- Upp, Uracil phosphoribosyltransferase (COG0035; EC 2.4.2.9): BW732_RS09530 (WP_077276537.1, 209 aa)
  UMP + diphosphate = 5-phospho-alpha-D-ribose 1-diphosphate + uracil
- PyrR, Uracil phosphoribosyltransferase (COG2065; EC 2.4.2.9): BW732_RS00420 (WP_237301595.1, 179 aa)
  UMP + diphosphate = 5-phospho-alpha-D-ribose 1-diphosphate + uracil
- Udk, Uridine kinase (COG0572; EC 2.7.1.48): BW732_RS04055 (WP_077275578.1, 211 aa)
  (1) uridine + ATP = UMP + ADP + H(+). (2) cytidine + ATP = CMP + ADP + H(+)
- DeoA, Thymidine phosphorylase (COG0213; EC 2.4.2.4): BW732_RS06490 (WP_077275990.1, 433 aa)
  thymidine + phosphate = 2-deoxy-alpha-D-ribose 1-phosphate + thymine
- NrdB, Ribonucleotide reductase beta subunit (COG0208; EC 1.17.4.1): BW732_RS08555 (WP_077276359.1, 322 aa)
  a 2'-deoxyribonucleoside 5'-diphosphate + [thioredoxin]-disulfide + H2O = a ribonucleoside 5'-diphosphate + [thioredoxin]-dithiol
- NrdA, Ribonucleotide reductase alpha subunit (COG0209; EC 1.17.4.1): BW732_RS08560 (WP_077276896.1, 720 aa)
  a 2'-deoxyribonucleoside 5'-diphosphate + [thioredoxin]-disulfide + H2O = a ribonucleoside 5'-diphosphate + [thioredoxin]-dithiol
- Tdk, Thymidine kinase (COG1435; EC 2.7.1.21): BW732_RS09505 (WP_077276532.1, 196 aa)
  thymidine + ATP = dTMP + ADP + H(+)
- Udp, Uridine phosphorylase (COG2820; EC 2.4.2.3): BW732_RS03515 (WP_077275491.1, 244 aa)
  uridine + phosphate = alpha-D-ribose 1-phosphate + uracil
- URH1, Pyrimidine-specific ribonucleoside hydrolase (COG1957; EC 3.2.2.8): BW732_RS00110 (WP_179946096.1, 305 aa), BW732_RS02350 (WP_077275285.1, 311 aa)
  a pyrimidine ribonucleoside + H2O = a pyrimidine nucleobase + D-ribose
